# Cell division > cell cycle organisation > cell cycle control > CYCLIN-dependent protein kinase inhibitor activities > inhibitor (SIM)

Organism: Physcomitrium patens
Source: MapMan bin assignment (MapMan store resource 542)

Genes assigned to this bin (13):
- pp3c23_21770v3.1
- pp3c17_9900v3.1
- pp3c8_24740v3.1
- pp3c24_20540v3.1
- pp3c8_24650v3.1
- pp3c8_24700v3.1
- pp3c8_24610v3.1
- pp3c20_3210v3.1
- pp3c24_20500v3.1
- pp3c24_20470v3.1
- pp3c8_24690v3.1
- pp3c20_3140v3.1
- pp3c23_21800v3.1

Identifier: 13.2.1.3.2
Parent bin: Cell division > cell cycle organisation > cell cycle control > CYCLIN-dependent protein kinase inhibitor activities
